Histidine biosynthesis in Niallia circulans FDAARGOS 783

Genome GCF_013267435.1 (Bacilli); 11 of 11 orthologous groups present.

- PrsA, Phosphoribosylpyrophosphate synthetase (COG0462; EC 2.7.6.1): FOC77_RS00885 (WP_047944366.1, 318 aa), FOC77_RS09225 (WP_061799589.1, 318 aa)
- HisG, ATP phosphoribosyltransferase (COG0040; EC 2.4.2.17): FOC77_RS20705 (WP_047943767.1, 214 aa)
- HisI2, Phosphoribosyl-ATP pyrophosphohydrolase (COG0140; EC 3.6.1.31): FOC77_RS20675 (WP_061800341.1, 213 aa)
- HisI1, Phosphoribosyl-AMP cyclohydrolase (COG0139; EC 3.5.4.19): FOC77_RS20675 (WP_061800341.1, 213 aa)
- HisA, Phosphoribosylformimino-5-aminoimidazole carboxamide ribonucleotide (ProFAR) isomerase (COG0106; EC 5.3.1.16): FOC77_RS20685 (WP_061800343.1, 241 aa)
- HisF, Imidazole glycerol-phosphate, synthase subunit (COG0107; EC 4.3.2.10): FOC77_RS20680 (WP_047943772.1, 252 aa)
- HisH, Imidazole glycerol-phosphate synthase, glutamine amidotransferase subunit (COG0118; EC 4.3.2.10): FOC77_RS20690 (WP_061800345.1, 207 aa)
- HisB2, Imidazole glycerol-phosphate dehydratase (COG0131; EC 4.2.1.19): FOC77_RS20695 (WP_061800347.1, 195 aa)
- HisB1/GmhB, Histidinol phosphatase, HAD superfamily (COG0241; EC 3.1.3.15): FOC77_RS11305 (WP_061796601.1, 187 aa)
- HIS2, Histidinol phosphatase, PHP family (COG1387; EC 3.1.3.15): FOC77_RS14325 (WP_047940626.1, 263 aa), FOC77_RS18660 (WP_047941919.1, 571 aa), FOC77_RS19105 (WP_061798797.1, 268 aa)
- HisD, Histidinol dehydrogenase (COG0141; EC 1.1.1.23): FOC77_RS20700 (WP_061800349.1, 422 aa)
